# Folate biosynthesis - Rhizobium lentis
KEGG pathway rln00790
Organism: Rhizobium lentis (Prokaryotes > Bacteria > Alphaproteobacteria > Rhizobium)
Projected from a reference pathway through KEGG orthologs, so not all of it need apply to this organism.
Class: Metabolism > Metabolism of cofactors and vitamins

## Tetrahydrofolate biosynthesis, GTP => THF (module M00126, complete in this genome)
(1) GTP => Formamidopyrimidine nucleoside triphosphate. GTP + H2O <=> Formamidopyrimidine nucleoside triphosphate (R00428, EC 3.5.4.16). Catalysed by GTP cyclohydrolase IA: folE (J0663_20460).
(2) Formamidopyrimidine nucleoside triphosphate => 2,5-Diaminopyrimidine nucleoside triphosphate. Formamidopyrimidine nucleoside triphosphate + H2O <=> 2,5-Diaminopyrimidine nucleoside triphosphate + Formate (R05046, EC 3.5.4.16). Catalysed by GTP cyclohydrolase IA: folE.
(3) 2,5-Diaminopyrimidine nucleoside triphosphate <=> 2,5-Diamino-6-(5'-triphosphoryl-3',4'-trihydroxy-2'-oxopentyl)-amino-4-oxopyrimidine (R05048, EC 3.5.4.16). Catalysed by GTP cyclohydrolase IA: folE.
(4) 2,5-Diamino-6-(5'-triphosphoryl-3',4'-trihydroxy-2'-oxopentyl)-amino-4-oxopyrimidine => 7,8-Dihydroneopterin 3'-triphosphate. 7,8-Dihydroneopterin 3'-triphosphate + H2O <=> 2,5-Diamino-6-(5'-triphosphoryl-3',4'-trihydroxy-2'-oxopentyl)-amino-4-oxopyrimidine (R04639, EC 3.5.4.16). Catalysed by GTP cyclohydrolase IA: folE.
(5) 7,8-Dihydroneopterin 3'-triphosphate => Dihydroneopterin phosphate. Reaction R04638. No gene is listed for this step.
(6) Dihydroneopterin phosphate => 7,8-Dihydroneopterin. Reaction R04621. No gene is listed for this step.
  Alternative to steps 5-6: 7,8-Dihydroneopterin 3'-triphosphate => 7,8-Dihydroneopterin. 7,8-Dihydroneopterin 3'-triphosphate + 3 H2O <=> 7,8-Dihydroneopterin + 3 Orthophosphate (R04620, EC 3.1.3.1). Catalysed by alkaline phosphatase: J0663_08515.
(7) 7,8-Dihydroneopterin => 6-(Hydroxymethyl)-7,8-dihydropterin. 7,8-Dihydroneopterin <=> Glycolaldehyde + 6-(Hydroxymethyl)-7,8-dihydropterin (R03504, EC 4.1.2.25). Catalysed by 7,8-dihydroneopterin aldolase/epimerase/oxygenase: folB (J0663_21190).
(8) 6-(Hydroxymethyl)-7,8-dihydropterin => 6-Hydroxymethyl-7,8-dihydropterin diphosphate. ATP + 6-(Hydroxymethyl)-7,8-dihydropterin <=> AMP + 6-Hydroxymethyl-7,8-dihydropterin diphosphate (R03503, EC 2.7.6.3). Catalysed by 2-amino-4-hydroxy-6-hydroxymethyldihydropteridine diphosphokinase: folK (J0663_21185).
(9) From the product of step 7: 6-(Hydroxymethyl)-7,8-dihydropterin => Dihydropteroate. 6-(Hydroxymethyl)-7,8-dihydropterin + 4-Aminobenzoate <=> Dihydropteroate + H2O (R03066, EC 2.5.1.15). Catalysed by dihydropteroate synthase: folP (J0663_21195).
(10) From the product of step 8: 6-Hydroxymethyl-7,8-dihydropterin diphosphate => Dihydropteroate. 6-Hydroxymethyl-7,8-dihydropterin diphosphate + 4-Aminobenzoate <=> Diphosphate + Dihydropteroate (R03067, EC 2.5.1.15). Catalysed by dihydropteroate synthase: folP.
(11) Dihydropteroate => Dihydrofolate. ATP + Dihydropteroate + L-Glutamate <=> ADP + Orthophosphate + Dihydrofolate (R02237, EC 6.3.2.12, 6.3.2.17). Catalysed by dihydrofolate synthase / folylpolyglutamate synthase: J0663_08780.
(12) Dihydrofolate <=> Tetrahydrofolate. Tetrahydrofolate + NAD+ <=> Dihydrofolate + NADH + H+ (R00936, EC 1.5.1.3). Catalysed by dihydrofolate reductase: J0663_01480. Alternatively: Tetrahydrofolate + NADP+ <=> Dihydrofolate + NADPH + H+ (R00939, EC 1.5.1.3). Catalysed by dihydrofolate reductase: J0663_01480.

## PreQ1 biosynthesis, GTP => 7-Aminomethyl-7-deazaguanine (module M00988, complete in this genome)
(1) GTP => Formamidopyrimidine nucleoside triphosphate. Reaction R00428 (folE), as in step 1 of module M00126.
(2) Formamidopyrimidine nucleoside triphosphate => 2,5-Diaminopyrimidine nucleoside triphosphate. Reaction R05046 (folE), as in step 2 of module M00126.
(3) 2,5-Diaminopyrimidine nucleoside triphosphate => 2,5-Diamino-6-(5'-triphosphoryl-3',4'-trihydroxy-2'-oxopentyl)-amino-4-oxopyrimidine. Reaction R05048 (folE), as in step 3 of module M00126.
(4) 2,5-Diamino-6-(5'-triphosphoryl-3',4'-trihydroxy-2'-oxopentyl)-amino-4-oxopyrimidine => 7,8-Dihydroneopterin 3'-triphosphate. Reaction R04639 (folE), as in step 4 of module M00126.
(5) 7,8-Dihydroneopterin 3'-triphosphate => 6-Carboxy-5,6,7,8-tetrahydropterin. 7,8-Dihydroneopterin 3'-triphosphate + H2O <=> 6-Carboxy-5,6,7,8-tetrahydropterin + Acetaldehyde + Triphosphate (R09959, EC 4.1.2.50). Catalysed by 6-pyruvoyltetrahydropterin/6-carboxytetrahydropterin synthase: queD (J0663_06540).
(6) 6-Carboxy-5,6,7,8-tetrahydropterin => 7-Carboxy-7-carbaguanine. 6-Carboxy-5,6,7,8-tetrahydropterin <=> 7-Carboxy-7-carbaguanine + Ammonia (R10002, EC 4.3.99.3). Catalysed by 7-carboxy-7-deazaguanine synthase: queE (J0663_06545).
(7) 7-Carboxy-7-carbaguanine => 7-Cyano-7-carbaguanine. 2 ATP + Ammonia + 7-Carboxy-7-carbaguanine <=> 2 AMP + 2 Diphosphate + 7-Cyano-7-carbaguanine (R09978, EC 6.3.4.20). Catalysed by 7-cyano-7-deazaguanine synthase: queC (J0663_06535).
(8) 7-Cyano-7-carbaguanine => 7-Aminomethyl-7-carbaguanine. 7-Aminomethyl-7-carbaguanine + 2 NADP+ <=> 7-Cyano-7-carbaguanine + 2 NADPH + 2 H+ (R07605, EC 1.7.1.13). Catalysed by 7-cyano-7-deazaguanine reductase: queF (J0663_02860).

## Molybdenum cofactor biosynthesis, GTP => molybdenum cofactor (module M00880, complete in this genome)
(1) GTP => (8S)-3',8-Cyclo-7,8-dihydroguanosine 5'-triphosphate. GTP + S-Adenosyl-L-methionine + Reduced acceptor <=> (8S)-3',8-Cyclo-7,8-dihydroguanosine 5'-triphosphate + 5'-Deoxyadenosine + L-Methionine + Acceptor (R09394, EC 4.1.99.22). Catalysed by GTP 3',8-cyclase: moaA (J0663_21560).
(2) (8S)-3',8-Cyclo-7,8-dihydroguanosine 5'-triphosphate => Precursor Z. (8S)-3',8-Cyclo-7,8-dihydroguanosine 5'-triphosphate + H2O <=> Precursor Z + Diphosphate (R11372, EC 4.6.1.17). Catalysed by cyclic pyranopterin monophosphate synthase: moaC (J0663_20330).
(3) Precursor Z => Molybdopterin. Precursor Z + 2 Thiocarboxy-[sulfur-carrier protein] <=> Molybdopterin + 2 Sulfur-carrier protein (R09395, EC 2.8.1.12). Catalysed by molybdopterin synthase catalytic subunit: J0663_16315.
(4) Molybdopterin => Adenylated molybdopterin. ATP + Molybdopterin <=> Diphosphate + Adenylated molybdopterin (R09726, EC 2.7.7.75). Catalysed by molybdopterin adenylyltransferase: moaB (J0663_13080).
(5) Adenylated molybdopterin => Molybdoenzyme molybdenum cofactor. Adenylated molybdopterin + Molybdate <=> Molybdoenzyme molybdenum cofactor + AMP + H2O (R09735, EC 2.10.1.1). Catalysed by molybdopterin molybdotransferase: J0663_20335.

## Further reactions
  GTP => 2,5-Diamino-6-(5-phospho-D-ribosylamino)pyrimidin-4(3H)-one. GTP + 4 H2O <=> Formate + 2,5-Diamino-6-(5-phospho-D-ribosylamino)pyrimidin-4(3H)-one + 2 Orthophosphate (R00425, EC 3.5.4.25). Catalysed by 3,4-dihydroxy 2-butanone 4-phosphate synthase / GTP cyclohydrolase II: ribB (J0663_13365).
  7,8-Dihydroneopterin 3'-triphosphate => 6-Pyruvoyltetrahydropterin. 7,8-Dihydroneopterin 3'-triphosphate <=> 6-Pyruvoyltetrahydropterin + Triphosphate (R04286, EC 4.2.3.12). Catalysed by 6-pyruvoyltetrahydropterin/6-carboxytetrahydropterin synthase: queD.
  7,8-Dihydroneopterin => 7,8-Dihydroxanthopterin. 7,8-Dihydroneopterin + Oxygen <=> 7,8-Dihydroxanthopterin + Formate + Glycolaldehyde (R11037, EC 1.13.11.81). Catalysed by 7,8-dihydroneopterin aldolase/epimerase/oxygenase: folB.
  7,8-Dihydroneopterin <=> 7,8-Dihydromonapterin (R11073, EC 5.1.99.8). Catalysed by 7,8-dihydroneopterin aldolase/epimerase/oxygenase: folB.
  Dihydrofolate <=> Folate. Dihydrofolate + NAD+ <=> Folate + NADH + H+ (R02235, EC 1.5.1.3). Catalysed by dihydrofolate reductase: J0663_01480.
  Folate => Tetrahydrofolate. Tetrahydrofolate + 2 NAD+ <=> Folate + 2 NADH + 2 H+ (R00937, EC 1.5.1.3). Catalysed by dihydrofolate reductase: J0663_01480.
  Tetrahydrofolate <=> THF-L-glutamate. ATP + Tetrahydrofolate + L-Glutamate <=> ADP + Orthophosphate + THF-L-glutamate (R00942, EC 6.3.2.17). Catalysed by dihydrofolate synthase / folylpolyglutamate synthase: J0663_08780.
  Folate => Tetrahydrofolate. Tetrahydrofolate + 2 NADP+ <=> Folate + 2 NADPH + 2 H+ (R00940, EC 1.5.1.3). Catalysed by dihydrofolate reductase: J0663_01480.
  Dihydrofolate <=> Folate. Dihydrofolate + NADP+ <=> Folate + NADPH + H+ (R02236, EC 1.5.1.3). Catalysed by dihydrofolate reductase: J0663_01480.
  Tetrahydrobiopterin => 4a-Hydroxytetrahydrobiopterin. L-Phenylalanine + Tetrahydrobiopterin + Oxygen <=> L-Tyrosine + 4a-Hydroxytetrahydrobiopterin (R07211, EC 1.14.16.1). Catalysed by phenylalanine-4-hydroxylase: J0663_17675.
  4a-Hydroxytetrahydrobiopterin => Dihydrobiopterin. 4a-Hydroxytetrahydrobiopterin <=> Dihydrobiopterin + H2O (R04734, EC 4.2.1.96). Catalysed by 4a-hydroxytetrahydrobiopterin dehydratase: J0663_07620.
  7,8-Dihydrobiopterin => Tetrahydrobiopterin. Tetrahydrobiopterin + NADP+ <=> 7,8-Dihydrobiopterin + NADPH + H+ (R11765, EC 1.5.1.3). Catalysed by dihydrofolate reductase: J0663_01480.
  Molybdoenzyme molybdenum cofactor => Guanylyl molybdenum cofactor. Molybdoenzyme molybdenum cofactor + GTP <=> Guanylyl molybdenum cofactor + Diphosphate (R11581, EC 2.7.7.77). Catalysed by molybdenum cofactor guanylyltransferase: mobA (J0663_21620).
  Chorismate => 4-Amino-4-deoxychorismate. Chorismate + L-Glutamine <=> 4-Amino-4-deoxychorismate + L-Glutamate (R01716, EC 2.6.1.85). Catalysed by para-aminobenzoate synthetase component I: J0663_05640.
  4-Amino-4-deoxychorismate => 4-Aminobenzoate. 4-Amino-4-deoxychorismate <=> 4-Aminobenzoate + Pyruvate (R05553, EC 4.1.3.38). Catalysed by 4-amino-4-deoxychorismate lyase: J0663_05645.
  THF-polyglutamate <=> THF-polyglutamate. ATP + THF-polyglutamate(n) + L-Glutamate <=> ADP + Orthophosphate + THF-polyglutamate(n+1) (R04241, EC 6.3.2.17). Catalysed by dihydrofolate synthase / folylpolyglutamate synthase: J0663_08780.

## Modules complete in this genome
  Tetrahydrofolate biosynthesis, GTP => THF (M00126)
  Molybdenum cofactor biosynthesis, GTP => molybdenum cofactor (M00880)
  PreQ1 biosynthesis, GTP => 7-Aminomethyl-7-deazaguanine (M00988)
